Metabolism of xenobiotics by cytochrome P450 - Antechinus flavipes (yellow-footed antechinus)
KEGG pathway afz00980
Organism: Antechinus flavipes (yellow-footed antechinus) (Eukaryotes > Animals > Mammals > other Metatheria)
Projected from a reference pathway through KEGG orthologs, so not all of it need apply to this organism.
Class: Metabolism > Xenobiotics biodegradation and metabolism

## Reactions
- Naphthalene => (1S,2R)-Naphthalene 1,2-oxide + (1R,2S)-Naphthalene 1,2-oxide. Naphthalene + NADPH + Oxygen + H+ <=> (1R,2S)-Naphthalene 1,2-oxide + NADP+ + H2O (R07000, EC 1.14.14.1, 1.14.14.-). Catalysed by cytochrome P450 family 1 subfamily A1: 127551979; cytochrome P450 family 1 subfamily A2: 127551978; cytochrome P450 family 2 subfamily E1: 127546978, 127546992; cytochrome P450 family 2 subfamily F: 127556213; cytochrome P450 family 2 subfamily S1: 127556224.
- (1R,2S)-Naphthalene 1,2-oxide => (1R)-Hydroxy-(2R)-glutathionyl-1,2-dihydronaphthalene. (1R,2S)-Naphthalene 1,2-oxide + Glutathione <=> (1R)-Hydroxy-(2R)-glutathionyl-1,2-dihydronaphthalene (R07002, EC 2.5.1.18). Catalysed by glutathione S-transferase: MGST3 (127562969), 127543324, 127551551, 127551555, MGST1 (127538443), 127559374, 127559375, 127559376, GSTT2B (127539983), MGST2 (127540523), 127561852, 127561853, 127561854, 127561855; prostaglandin-H2 D-isomerase / glutathione transferase: HPGDS (127541184); glutathione S-transferase kappa 1: 127539283, GSTK1 (127539284); glutathione S-transferase P: 127539723, 127539724, 127539725.
- (1R,2S)-Naphthalene 1,2-oxide => 1,2-Dihydronaphthalene-1,2-diol. (1R,2S)-Naphthalene 1,2-oxide + H2O <=> 1,2-Dihydronaphthalene-1,2-diol (R07013, EC 3.3.2.9). Catalysed by microsomal epoxide hydrolase: EPHX1 (127559537).
- 1,2-Dihydronaphthalene-1,2-diol => Naphthalene-1,2-diol. 1,2-Dihydronaphthalene-1,2-diol + NADP+ <=> Naphthalene-1,2-diol + NADPH + H+ (R07015, EC 1.3.1.20). Catalysed by dihydrodiol dehydrogenase / D-xylose 1-dehydrogenase (NADP): DHDH (127556564); 20alpha/3alpha-hydroxysteroid dehydrogenase / dihydrodiol dehydrogenase: 127564339.
- (1S,2R)-Naphthalene 1,2-oxide => (1R)-Glutathionyl-(2R)-hydroxy-1,2-dihydronaphthalene. (1S,2R)-Naphthalene 1,2-oxide + Glutathione <=> (1R)-Glutathionyl-(2R)-hydroxy-1,2-dihydronaphthalene (R07003, EC 2.5.1.18). Catalysed by glutathione S-transferase: MGST3, 127543324, 127551551, 127551555, MGST1, 127559374, 127559375, 127559376, GSTT2B, MGST2, 127561852, 127561853, 127561854, 127561855; prostaglandin-H2 D-isomerase / glutathione transferase: HPGDS; glutathione S-transferase kappa 1: 127539283, GSTK1; glutathione S-transferase P: 127539723, 127539724, 127539725.
- (1S,2R)-Naphthalene 1,2-oxide => (1S)-Hydroxy-(2S)-glutathionyl-1,2-dihydronaphthalene. (1S,2R)-Naphthalene 1,2-oxide + Glutathione <=> (1S)-Hydroxy-(2S)-glutathionyl-1,2-dihydronaphthalene (R07004, EC 2.5.1.18). Catalysed by glutathione S-transferase: MGST3, 127543324, 127551551, 127551555, MGST1, 127559374, 127559375, 127559376, GSTT2B, MGST2, 127561852, 127561853, 127561854, 127561855; prostaglandin-H2 D-isomerase / glutathione transferase: HPGDS; glutathione S-transferase kappa 1: 127539283, GSTK1; glutathione S-transferase P: 127539723, 127539724, 127539725.
- (1S,2R)-Naphthalene 1,2-oxide => 1,2-Dihydronaphthalene-1,2-diol. (1S,2R)-Naphthalene 1,2-oxide + H2O <=> 1,2-Dihydronaphthalene-1,2-diol (R07014, EC 3.3.2.9). Catalysed by microsomal epoxide hydrolase: EPHX1.
- Naphthalene => (1S,2R)-Naphthalene 1,2-oxide + (1R,2S)-Naphthalene 1,2-oxide. Naphthalene + NADPH + Oxygen + H+ <=> (1S,2R)-Naphthalene 1,2-oxide + NADP+ + H2O (R07001, EC 1.14.14.1, 1.14.14.-). Catalysed by cytochrome P450 family 1 subfamily A1: 127551979; cytochrome P450 family 1 subfamily A2: 127551978; cytochrome P450 family 2 subfamily E1: 127546978, 127546992; cytochrome P450 family 2 subfamily F: 127556213; cytochrome P450 family 2 subfamily S1: 127556224.
- 1-Nitronaphthalene => 1-Nitronaphthalene-5,6-oxide + 1-Nitronaphthalene-7,8-oxide. 1-Nitronaphthalene + NADPH + Oxygen + H+ <=> 1-Nitronaphthalene-7,8-oxide + NADP+ + H2O (R07021, EC 1.14.14.1, 1.14.14.-). Catalysed by cytochrome P450 family 1 subfamily A1: 127551979; cytochrome P450 family 1 subfamily A2: 127551978; cytochrome P450 family 2 subfamily E1: 127546978, 127546992.
- 1-Nitronaphthalene-7,8-oxide => 1-Nitro-7-hydroxy-8-glutathionyl-7,8-dihydronaphthalene. 1-Nitronaphthalene-7,8-oxide + Glutathione <=> 1-Nitro-7-hydroxy-8-glutathionyl-7,8-dihydronaphthalene (R07023, EC 2.5.1.18). Catalysed by glutathione S-transferase: MGST3, 127543324, 127551551, 127551555, MGST1, 127559374, 127559375, 127559376, GSTT2B, MGST2, 127561852, 127561853, 127561854, 127561855; prostaglandin-H2 D-isomerase / glutathione transferase: HPGDS; glutathione S-transferase kappa 1: 127539283, GSTK1; glutathione S-transferase P: 127539723, 127539724, 127539725.
- 1-Nitronaphthalene-7,8-oxide => 1-Nitro-7-glutathionyl-8-hydroxy-7,8-dihydronaphthalene. 1-Nitronaphthalene-7,8-oxide + Glutathione <=> 1-Nitro-7-glutathionyl-8-hydroxy-7,8-dihydronaphthalene (R07024, EC 2.5.1.18). Catalysed by glutathione S-transferase: MGST3, 127543324, 127551551, 127551555, MGST1, 127559374, 127559375, 127559376, GSTT2B, MGST2, 127561852, 127561853, 127561854, 127561855; prostaglandin-H2 D-isomerase / glutathione transferase: HPGDS; glutathione S-transferase kappa 1: 127539283, GSTK1; glutathione S-transferase P: 127539723, 127539724, 127539725.
- 1-Nitronaphthalene-5,6-oxide => 1-Nitro-5-hydroxy-6-glutathionyl-5,6-dihydronaphthalene. 1-Nitronaphthalene-5,6-oxide + Glutathione <=> 1-Nitro-5-hydroxy-6-glutathionyl-5,6-dihydronaphthalene (R07025, EC 2.5.1.18). Catalysed by glutathione S-transferase: MGST3, 127543324, 127551551, 127551555, MGST1, 127559374, 127559375, 127559376, GSTT2B, MGST2, 127561852, 127561853, 127561854, 127561855; prostaglandin-H2 D-isomerase / glutathione transferase: HPGDS; glutathione S-transferase kappa 1: 127539283, GSTK1; glutathione S-transferase P: 127539723, 127539724, 127539725.
- 1-Nitronaphthalene-5,6-oxide => 1-Nitro-5-glutathionyl-6-hydroxy-5,6-dihydronaphthalene. 1-Nitronaphthalene-5,6-oxide + Glutathione <=> 1-Nitro-5-glutathionyl-6-hydroxy-5,6-dihydronaphthalene (R07026, EC 2.5.1.18). Catalysed by glutathione S-transferase: MGST3, 127543324, 127551551, 127551555, MGST1, 127559374, 127559375, 127559376, GSTT2B, MGST2, 127561852, 127561853, 127561854, 127561855; prostaglandin-H2 D-isomerase / glutathione transferase: HPGDS; glutathione S-transferase kappa 1: 127539283, GSTK1; glutathione S-transferase P: 127539723, 127539724, 127539725.
- 1-Nitronaphthalene-5,6-oxide => 1-Nitro-5,6-dihydroxy-dihydronaphthalene. 1-Nitronaphthalene-5,6-oxide + H2O <=> 1-Nitro-5,6-dihydroxy-dihydronaphthalene (R07027, EC 3.3.2.9). Catalysed by microsomal epoxide hydrolase: EPHX1.
- 1-Nitronaphthalene => 1-Nitronaphthalene-5,6-oxide + 1-Nitronaphthalene-7,8-oxide. 1-Nitronaphthalene + NADPH + Oxygen + H+ <=> 1-Nitronaphthalene-5,6-oxide + NADP+ + H2O (R07022, EC 1.14.14.1, 1.14.14.-). Catalysed by cytochrome P450 family 1 subfamily A1: 127551979; cytochrome P450 family 1 subfamily A2: 127551978; cytochrome P450 family 2 subfamily E1: 127546978, 127546992.
- Bromobenzene => Bromobenzene-3,4-oxide. Bromobenzene + NADPH + Oxygen + H+ <=> Bromobenzene-3,4-oxide + NADP+ + H2O (R07066, EC 1.14.14.-). Catalysed by cytochrome P450 family 2 subfamily E1: 127546978, 127546992.
- Bromobenzene-3,4-oxide => 3,4-Dihydro-3-hydroxy-4-S-glutathionyl bromobenzene. Bromobenzene-3,4-oxide + Glutathione <=> 3,4-Dihydro-3-hydroxy-4-S-glutathionyl bromobenzene (R07069, EC 2.5.1.18). Catalysed by glutathione S-transferase: MGST3, 127543324, 127551551, 127551555, MGST1, 127559374, 127559375, 127559376, GSTT2B, MGST2, 127561852, 127561853, 127561854, 127561855; prostaglandin-H2 D-isomerase / glutathione transferase: HPGDS; glutathione S-transferase kappa 1: 127539283, GSTK1; glutathione S-transferase P: 127539723, 127539724, 127539725.
- Bromobenzene-3,4-oxide => Bromobenzene-3,4-dihydrodiol. Bromobenzene-3,4-oxide + H2O <=> Bromobenzene-3,4-dihydrodiol (R07071, EC 3.3.2.9). Catalysed by microsomal epoxide hydrolase: EPHX1.
- 4-Bromophenol => 4-Bromophenol-2,3-epoxide. 4-Bromophenol + NADPH + Oxygen + H+ <=> 4-Bromophenol-2,3-epoxide + NADP+ + H2O (R07075, EC 1.14.14.-). Catalysed by cytochrome P450 family 2 subfamily E1: 127546978, 127546992.
- Bromobenzene => Bromobenzene-2,3-oxide. Bromobenzene + NADPH + Oxygen + H+ <=> Bromobenzene-2,3-oxide + NADP+ + H2O (R07068, EC 1.14.14.-). Catalysed by cytochrome P450 family 2 subfamily E1: 127546978, 127546992.
- Bromobenzene-2,3-oxide => 2,3-Dihydro-2-S-glutathionyl-3-hydroxy bromobenzene. Bromobenzene-2,3-oxide + Glutathione <=> 2,3-Dihydro-2-S-glutathionyl-3-hydroxy bromobenzene (R07070, EC 2.5.1.18). Catalysed by glutathione S-transferase: MGST3, 127543324, 127551551, 127551555, MGST1, 127559374, 127559375, 127559376, GSTT2B, MGST2, 127561852, 127561853, 127561854, 127561855; prostaglandin-H2 D-isomerase / glutathione transferase: HPGDS; glutathione S-transferase kappa 1: 127539283, GSTK1; glutathione S-transferase P: 127539723, 127539724, 127539725.
- Bromobenzene-2,3-oxide => Bromobenzene-2,3-dihydrodiol. Bromobenzene-2,3-oxide + H2O <=> Bromobenzene-2,3-dihydrodiol (R07072, EC 3.3.2.9). Catalysed by microsomal epoxide hydrolase: EPHX1.
- Benzo[a]pyrene => Benzo[a]pyrene-4,5-oxide + Benzo[a]pyrene-9,10-oxide + Benzo[a]pyrene-7,8-oxide. Benzo[a]pyrene + NADPH + Oxygen + H+ <=> Benzo[a]pyrene-9,10-oxide + NADP+ + H2O (R07079, EC 1.14.14.1). Catalysed by cytochrome P450 family 1 subfamily A1: 127551979; cytochrome P450 family 1 subfamily B1: 127547991.
- Benzo[a]pyrene-7,8-oxide => Benzo[a]pyrene-7,8-dihydrodiol. Benzo[a]pyrene-7,8-oxide + H2O <=> Benzo[a]pyrene-7,8-dihydrodiol (R07082, EC 3.3.2.9). Catalysed by microsomal epoxide hydrolase: EPHX1.
- Benzo[a]pyrene-7,8-dihydrodiol => 7,8-Dihydro-7-hydroxy-8-S-glutathionyl-benzo[a]pyrene. Benzo[a]pyrene-7,8-dihydrodiol + Glutathione <=> 7,8-Dihydro-7-hydroxy-8-S-glutathionyl-benzo[a]pyrene + H2O (R07084, EC 2.5.1.18). Catalysed by glutathione S-transferase: MGST3, 127543324, 127551551, 127551555, MGST1, 127559374, 127559375, 127559376, GSTT2B, MGST2, 127561852, 127561853, 127561854, 127561855; prostaglandin-H2 D-isomerase / glutathione transferase: HPGDS; glutathione S-transferase kappa 1: 127539283, GSTK1; glutathione S-transferase P: 127539723, 127539724, 127539725.
- Benzo[a]pyrene-7,8-dihydrodiol => Benzo[a]pyrene-7,8-dihydrodiol-9,10-oxide. Benzo[a]pyrene-7,8-dihydrodiol + NADPH + Oxygen + H+ <=> Benzo[a]pyrene-7,8-dihydrodiol-9,10-oxide + NADP+ + H2O (R07085, EC 1.14.14.1). Catalysed by cytochrome P450 family 1 subfamily A1: 127551979; cytochrome P450 family 1 subfamily B1: 127547991.
- 9-Hydroxybenzo[a]pyrene => 9-Hydroxybenzo[a]pyrene-4,5-oxide. 9-Hydroxybenzo[a]pyrene + NADPH + Oxygen + H+ <=> 9-Hydroxybenzo[a]pyrene-4,5-oxide + NADP+ + H2O (R07087, EC 1.14.14.1). Catalysed by cytochrome P450 family 1 subfamily A1: 127551979; cytochrome P450 family 1 subfamily B1: 127547991.
- Benzo[a]pyrene-4,5-oxide => 4,5-Dihydro-4-hydroxy-5-S-glutathionyl-benzo[a]pyrene. Benzo[a]pyrene-4,5-oxide + Glutathione <=> 4,5-Dihydro-4-hydroxy-5-S-glutathionyl-benzo[a]pyrene (R07083, EC 2.5.1.18). Catalysed by glutathione S-transferase: MGST3, 127543324, 127551551, 127551555, MGST1, 127559374, 127559375, 127559376, GSTT2B, MGST2, 127561852, 127561853, 127561854, 127561855; prostaglandin-H2 D-isomerase / glutathione transferase: HPGDS; glutathione S-transferase kappa 1: 127539283, GSTK1; glutathione S-transferase P: 127539723, 127539724, 127539725.
- Benzo[a]pyrene => Benzo[a]pyrene-4,5-oxide + Benzo[a]pyrene-9,10-oxide + Benzo[a]pyrene-7,8-oxide. Benzo[a]pyrene + NADPH + Oxygen + H+ <=> Benzo[a]pyrene-7,8-oxide + NADP+ + H2O (R07080, EC 1.14.14.1). Catalysed by cytochrome P450 family 1 subfamily A1: 127551979; cytochrome P450 family 1 subfamily B1: 127547991.
- Benzo[a]pyrene => Benzo[a]pyrene-4,5-oxide + Benzo[a]pyrene-9,10-oxide + Benzo[a]pyrene-7,8-oxide. Benzo[a]pyrene + NADPH + Oxygen + H+ <=> Benzo[a]pyrene-4,5-oxide + NADP+ + H2O (R07081, EC 1.14.14.1). Catalysed by cytochrome P450 family 1 subfamily A1: 127551979; cytochrome P450 family 1 subfamily B1: 127547991.
- 1,1-Dichloroethylene => 2,2-Dichloroacetaldehyde. 1,1-Dichloroethylene + NADPH + Oxygen + H+ <=> 2,2-Dichloroacetaldehyde + NADP+ + H2O (R07088, EC 1.14.14.-). Catalysed by cytochrome P450 family 2 subfamily E1: 127546978, 127546992.
- 2,2-Dichloroacetaldehyde => S-(2,2-Dichloro-1-hydroxy)ethyl glutathione. 2,2-Dichloroacetaldehyde + Glutathione <=> S-(2,2-Dichloro-1-hydroxy)ethyl glutathione (R07091, EC 2.5.1.18). Catalysed by glutathione S-transferase: MGST3, 127543324, 127551551, 127551555, MGST1, 127559374, 127559375, 127559376, GSTT2B, MGST2, 127561852, 127561853, 127561854, 127561855; prostaglandin-H2 D-isomerase / glutathione transferase: HPGDS; glutathione S-transferase kappa 1: 127539283, GSTK1; glutathione S-transferase P: 127539723, 127539724, 127539725.
- 1,1-Dichloroethylene => 1,1-Dichloroethylene epoxide. 1,1-Dichloroethylene + NADPH + Oxygen + H+ <=> 1,1-Dichloroethylene epoxide + NADP+ + H2O (R07089, EC 1.14.14.-). Catalysed by cytochrome P450 family 2 subfamily E1: 127546978, 127546992.
- 1,1-Dichloroethylene epoxide => 2-(S-Glutathionyl)acetyl chloride. 1,1-Dichloroethylene epoxide + Glutathione <=> 2-(S-Glutathionyl)acetyl chloride + Hydrochloric acid (R07092, EC 2.5.1.18). Catalysed by glutathione S-transferase: MGST3, 127543324, 127551551, 127551555, MGST1, 127559374, 127559375, 127559376, GSTT2B, MGST2, 127561852, 127561853, 127561854, 127561855; prostaglandin-H2 D-isomerase / glutathione transferase: HPGDS; glutathione S-transferase kappa 1: 127539283, GSTK1; glutathione S-transferase P: 127539723, 127539724, 127539725.
- 2-(S-Glutathionyl)acetyl chloride => 2-(S-Glutathionyl)acetyl glutathione. 2-(S-Glutathionyl)acetyl chloride + Glutathione <=> 2-(S-Glutathionyl)acetyl glutathione + Hydrochloric acid (R07094, EC 2.5.1.18). Catalysed by glutathione S-transferase: MGST3, 127543324, 127551551, 127551555, MGST1, 127559374, 127559375, 127559376, GSTT2B, MGST2, 127561852, 127561853, 127561854, 127561855; prostaglandin-H2 D-isomerase / glutathione transferase: HPGDS; glutathione S-transferase kappa 1: 127539283, GSTK1; glutathione S-transferase P: 127539723, 127539724, 127539725.
- 1,1-Dichloroethylene => Chloroacetyl chloride. 1,1-Dichloroethylene + NADPH + Oxygen + H+ <=> Chloroacetyl chloride + NADP+ + H2O (R07090, EC 1.14.14.-). Catalysed by cytochrome P450 family 2 subfamily E1: 127546978, 127546992.
- Chloroacetyl chloride => S-(2-Chloroacetyl)glutathione. Chloroacetyl chloride + Glutathione <=> S-(2-Chloroacetyl)glutathione + Hydrochloric acid (R07093, EC 2.5.1.18). Catalysed by glutathione S-transferase: MGST3, 127543324, 127551551, 127551555, MGST1, 127559374, 127559375, 127559376, GSTT2B, MGST2, 127561852, 127561853, 127561854, 127561855; prostaglandin-H2 D-isomerase / glutathione transferase: HPGDS; glutathione S-transferase kappa 1: 127539283, GSTK1; glutathione S-transferase P: 127539723, 127539724, 127539725.
- Trichloroethene => TCE epoxide. Trichloroethene + NADPH + Oxygen + H+ <=> TCE epoxide + NADP+ + H2O (R07098, EC 1.14.14.1, 1.14.14.-). Catalysed by cytochrome P450 family 1 subfamily A1: 127551979; cytochrome P450 family 1 subfamily A2: 127551978; cytochrome P450 family 2 subfamily E1: 127546978, 127546992.
- Trichloroethene <=> Chloral. Trichloroethene + NADPH + Oxygen + H+ <=> Chloral + NADP+ + H2O (R07099, EC 1.14.14.1, 1.14.14.-). Catalysed by cytochrome P450 family 1 subfamily A1: 127551979; cytochrome P450 family 1 subfamily A2: 127551978; cytochrome P450 family 2 subfamily E1: 127546978, 127546992.
- Chloral hydrate => Trichloroacetate. Chloral hydrate + NAD+ <=> Trichloroacetate + NADH + H+ (R07104, EC 1.2.1.5). Catalysed by aldehyde dehydrogenase (NAD(P)+): ALDH3B1 (127542054), 127542135, 127558786.
- Chloral hydrate => Trichloroethanol. Chloral hydrate + NADH + H+ <=> Trichloroethanol + NAD+ + H2O (R07105, EC 1.1.1.1). Catalysed by S-(hydroxymethyl)glutathione dehydrogenase / alcohol dehydrogenase: 127541245; alcohol dehydrogenase 1/7: 127541241, 127541243, 127541244, 127541246.
- Trichloroethanol <=> Trichloroethanol glucuronide. Trichloroethanol + UDP-glucuronate <=> Trichloroethanol glucuronide + UDP (R07106, EC 2.4.1.17). Catalysed by glucuronosyltransferase: 127541237, 127541389, 127562560.
- Trichloroethanol => Trichloroacetate. Trichloroethanol + 2 NADPH + 2 Oxygen + 2 H+ <=> Trichloroacetate + 2 NADP+ + 3 H2O (R07107, EC 1.14.14.-). Catalysed by cytochrome P450 family 2 subfamily E1: 127546978, 127546992.
- Trichloroethene => S-(1,2-Dichlorovinyl)glutathione. Trichloroethene + Glutathione <=> S-(1,2-Dichlorovinyl)glutathione + Hydrochloric acid (R07100, EC 2.5.1.18). Catalysed by glutathione S-transferase: MGST3, 127543324, 127551551, 127551555, MGST1, 127559374, 127559375, 127559376, GSTT2B, MGST2, 127561852, 127561853, 127561854, 127561855; prostaglandin-H2 D-isomerase / glutathione transferase: HPGDS; glutathione S-transferase kappa 1: 127539283, GSTK1; glutathione S-transferase P: 127539723, 127539724, 127539725.
- 1,2-Dibromoethane => 2-Bromoacetaldehyde. 1,2-Dibromoethane + NADPH + Oxygen + H+ <=> 2-Bromoacetaldehyde + NADP+ + H2O + Hydrobromic acid (R07112, EC 1.14.14.-). Catalysed by cytochrome P450 family 2 subfamily E1: 127546978, 127546992.
- 2-Bromoacetaldehyde => S-(Formylmethyl)glutathione. 2-Bromoacetaldehyde + Glutathione <=> S-(Formylmethyl)glutathione + Hydrobromic acid (R07116, EC 2.5.1.18). Catalysed by glutathione S-transferase: MGST3, 127543324, 127551551, 127551555, MGST1, 127559374, 127559375, 127559376, GSTT2B, MGST2, 127561852, 127561853, 127561854, 127561855; prostaglandin-H2 D-isomerase / glutathione transferase: HPGDS; glutathione S-transferase kappa 1: 127539283, GSTK1; glutathione S-transferase P: 127539723, 127539724, 127539725.
- 1,2-Dibromoethane => Glutathione episulfonium ion. 1,2-Dibromoethane + Glutathione + H+ <=> Glutathione episulfonium ion + 2 Hydrobromic acid (R07113, EC 2.5.1.18). Catalysed by glutathione S-transferase: MGST3, 127543324, 127551551, 127551555, MGST1, 127559374, 127559375, 127559376, GSTT2B, MGST2, 127561852, 127561853, 127561854, 127561855; prostaglandin-H2 D-isomerase / glutathione transferase: HPGDS; glutathione S-transferase kappa 1: 127539283, GSTK1; glutathione S-transferase P: 127539723, 127539724, 127539725.
- Aflatoxin B1 => Aflatoxin M1. Aflatoxin B1 + Oxygen + NADPH + H+ <=> Aflatoxin M1 + H2O + NADP+ (R09405, EC 1.14.14.1). Catalysed by cytochrome P450 family 1 subfamily A2: 127551978.
- Aflatoxin B1 => Aflatoxin B1-endo-8,9-epoxide. Aflatoxin B1 + Oxygen + NADPH + H+ <=> Aflatoxin B1-endo-8,9-epoxide + H2O + NADP+ (R09407, EC 1.14.14.1). Catalysed by cytochrome P450 family 1 subfamily A2: 127551978.
- Aflatoxin B1 => Aflatoxin B1-exo-8,9-epoxide. Aflatoxin B1 + Oxygen + NADPH + H+ <=> Aflatoxin B1-exo-8,9-epoxide + H2O + NADP+ (R09408, EC 1.14.14.1). Catalysed by cytochrome P450 family 1 subfamily A2: 127551978.
- Aflatoxin B1-exo-8,9-epoxide => Aflatoxin B1exo-8,9-epoxide-GSH. Aflatoxin B1-exo-8,9-epoxide + Glutathione <=> Aflatoxin B1exo-8,9-epoxide-GSH (R09409, EC 2.5.1.18). Catalysed by glutathione S-transferase: MGST3, 127543324, 127551551, 127551555, MGST1, 127559374, 127559375, 127559376, GSTT2B, MGST2, 127561852, 127561853, 127561854, 127561855; prostaglandin-H2 D-isomerase / glutathione transferase: HPGDS; glutathione S-transferase kappa 1: 127539283, GSTK1; glutathione S-transferase P: 127539723, 127539724, 127539725.
- Aflatoxin B1-exo-8,9-epoxide => Aflatoxin B1 diol. Aflatoxin B1-exo-8,9-epoxide + H2O <=> Aflatoxin B1 diol (R09410, EC 3.3.2.9). Catalysed by microsomal epoxide hydrolase: EPHX1.
- Aflatoxin B1 dialdehyde <=> 1,2,3,4-Tetrahydro-alpha,7-dihydroxy-beta-(hydroxymethyl)-9-methoxy-3,4-dioxocyclopenta[c][1]benzopyran-6-propanal (R09412). Catalysed by aflatoxin B1 aldehyde reductase: 127555776, 127555779.
- 1,2,3,4-Tetrahydro-alpha,7-dihydroxy-beta-(hydroxymethyl)-9-methoxy-3,4-dioxocyclopenta[c][1]benzopyran-6-propanal <=> 6-[2,3-Dihydroxy-1-(hydroxymethyl)propyl]-1,2-dihydro-7-hydroxy-9-methoxy-cyclopenta[c][1]benzopyran-3,4-dione (R09414). Catalysed by aflatoxin B1 aldehyde reductase: 127555776, 127555779.
- Aflatoxin B1 dialdehyde <=> alpha-(1,2-Dihydroxyethyl)-1,2,3,4-tetrahydro-7-hydroxy-9-methoxy-3,4-dioxocyclopenta[c][1]benzopyran-6-acetaldehyde (R09413). Catalysed by aflatoxin B1 aldehyde reductase: 127555776, 127555779.
- alpha-(1,2-Dihydroxyethyl)-1,2,3,4-tetrahydro-7-hydroxy-9-methoxy-3,4-dioxocyclopenta[c][1]benzopyran-6-acetaldehyde <=> 6-[2,3-Dihydroxy-1-(hydroxymethyl)propyl]-1,2-dihydro-7-hydroxy-9-methoxy-cyclopenta[c][1]benzopyran-3,4-dione (R09415). Catalysed by aflatoxin B1 aldehyde reductase: 127555776, 127555779.
- 7,12-Dimethylbenz[a]anthracene => 1a,11b-Dihydro-4,9-dimethylbenz[a]anthra[3,4-b]oxirene. 7,12-Dimethylbenz[a]anthracene + Oxygen + NADPH + H+ <=> 1a,11b-Dihydro-4,9-dimethylbenz[a]anthra[3,4-b]oxirene + H2O + NADP+ (R09416, EC 1.14.14.1). Catalysed by cytochrome P450 family 1 subfamily B1: 127547991.
- 1a,11b-Dihydro-4,9-dimethylbenz[a]anthra[3,4-b]oxirene => trans-3,4-Dihydro-3,4-dihydroxy-7,12-dimethylbenz[a]anthracene. 1a,11b-Dihydro-4,9-dimethylbenz[a]anthra[3,4-b]oxirene + H2O <=> trans-3,4-Dihydro-3,4-dihydroxy-7,12-dimethylbenz[a]anthracene (R09417, EC 3.3.2.9). Catalysed by microsomal epoxide hydrolase: EPHX1.
- trans-3,4-Dihydro-3,4-dihydroxy-7,12-dimethylbenz[a]anthracene => (1aalpha,2beta,3alpha,11calpha)-1a,2,3,11c-Tetrahydro-6,11-dimethylbenzo[6,7]phenanthro[3,4-b]oxirene-2,3-diol. trans-3,4-Dihydro-3,4-dihydroxy-7,12-dimethylbenz[a]anthracene + Oxygen + NADPH + H+ <=> (1aalpha,2beta,3alpha,11calpha)-1a,2,3,11c-Tetrahydro-6,11-dimethylbenzo[6,7]phenanthro[3,4-b]oxirene-2,3-diol + H2O + NADP+ (R09418, EC 1.14.14.1). Catalysed by cytochrome P450 family 1 subfamily A1: 127551979; cytochrome P450 family 1 subfamily B1: 127547991.
- 4-(N-Nitrosomethylamino)-1-(3-pyridyl)-1-butanone => 4-(Methylnitrosamino)-1-(3-pyridyl)-1-butanol. 4-(N-Nitrosomethylamino)-1-(3-pyridyl)-1-butanone + NADPH + H+ <=> 4-(Methylnitrosamino)-1-(3-pyridyl)-1-butanol + NADP+ (R09420, EC 1.1.1.146, 1.1.1.184, 1.3.1.20). Catalysed by carbonyl reductase 1: 127553846; carbonyl reductase 2: 127561379; 20alpha/3alpha-hydroxysteroid dehydrogenase / dihydrodiol dehydrogenase: 127564339; corticosteroid 11-beta-dehydrogenase isozyme 1: HSD11B1 (127561579).
- Links 4-(Methylnitrosamino)-1-(3-pyridyl)-1-butanol and 4-(Methylnitrosamino)-1-(3-pyridyl)-1-butanol glucuronide. 4-(Methylnitrosamino)-1-(3-pyridyl)-1-butanol + UDP-glucuronate <=> 4-(Methylnitrosamino)-1-(3-pyridyl)-1-butanol glucuronide + UDP (R09426, EC 2.4.1.17). Catalysed by glucuronosyltransferase: 127541237, 127541389, 127562560.
- Links 4-(Methylnitrosamino)-1-(3-pyridyl)-1-butanol and NNAL-N-glucuronide. 4-(Methylnitrosamino)-1-(3-pyridyl)-1-butanol + UDP-glucuronate <=> NNAL-N-glucuronide + UDP (R09427, EC 2.4.1.17). Catalysed by glucuronosyltransferase: 127541237, 127541389, 127562560.
- 4-(N-Nitrosomethylamino)-1-(3-pyridyl)-1-butanone => 4-[(Hydroxymethyl)nitrosoamino]-1-(3-pyridinyl)-1-butanone. 4-(N-Nitrosomethylamino)-1-(3-pyridyl)-1-butanone + Oxygen + NADPH + H+ <=> 4-[(Hydroxymethyl)nitrosoamino]-1-(3-pyridinyl)-1-butanone + H2O + NADP+ (R09421, EC 1.14.14.-). Catalysed by cytochrome P450 family 2 subfamily E1: 127546978, 127546992.
- 4-(N-Nitrosomethylamino)-1-(3-pyridyl)-1-butanone => 4-Hydroxy-4-(methylnitrosoamino)-1-(3-pyridinyl)-1-butanone. 4-(N-Nitrosomethylamino)-1-(3-pyridyl)-1-butanone + Oxygen + NADPH + H+ <=> 4-Hydroxy-4-(methylnitrosoamino)-1-(3-pyridinyl)-1-butanone + H2O + NADP+ (R09423, EC 1.14.14.1). Catalysed by cytochrome P450 family 1 subfamily A1: 127551979.
- 7-Hydroxymethyl-12-methylbenz[a]anthracene => 7-Hydroxymethyl-12-methylbenz[a]anthracene sulfate. 7-Hydroxymethyl-12-methylbenz[a]anthracene + 3'-Phosphoadenylyl sulfate <=> 7-Hydroxymethyl-12-methylbenz[a]anthracene sulfate + Adenosine 3',5'-bisphosphate (R09444, EC 2.8.2.14). Catalysed by bile-salt sulfotransferase: 127556915, 127557689, 127557692.
- 7,12-Dimethylbenz[a]anthracene => 7,12-Dimethylbenz[a]anthracene 5,6-oxide. 7,12-Dimethylbenz[a]anthracene + Oxygen + NADPH + H+ <=> 7,12-Dimethylbenz[a]anthracene 5,6-oxide + H2O + NADP+ (R09442, EC 1.14.14.1). Catalysed by cytochrome P450 family 1 subfamily A1: 127551979; cytochrome P450 family 1 subfamily B1: 127547991.
- 7,12-Dimethylbenz[a]anthracene 5,6-oxide => trans-5,6-Dihydro-5,6-dihydroxy-7,12-dimethylbenz[a]anthracene. 7,12-Dimethylbenz[a]anthracene 5,6-oxide + H2O <=> trans-5,6-Dihydro-5,6-dihydroxy-7,12-dimethylbenz[a]anthracene (R09443, EC 3.3.2.9). Catalysed by microsomal epoxide hydrolase: EPHX1.

## Compounds on the reference map, across all species
Nicotine; Naphthalene; 1,4-Naphthoquinone; Naphthalene-1,2-diol; 1,2-Dihydronaphthalene-1,2-diol; Chloroacetic acid; Trichloroethene; Aflatoxin B1; Chloral hydrate; Trichloroethanol; Benzo[a]pyrene; Bromobenzene; 1,2-Dibromoethane; TCE epoxide; Dichloroacetate; Trichloroacetate; Aflatoxin B1exo-8,9-epoxide-GSH; 2-Naphthol; 1-Naphthol; 1,1-Dichloroethylene; 1-Nitronaphthalene; 4-Bromophenol; 9-Hydroxybenzo[a]pyrene; 1,2-Naphthoquinone; 1,2-Dihydroxy-3,4-epoxy-1,2,3,4-tetrahydronaphthalene; 1,4-Dihydroxynaphthalene; (1R,2S)-Naphthalene 1,2-oxide; (1S,2R)-Naphthalene 1,2-oxide; 1-Nitrosonaphthalene; N-Hydroxy-1-aminonaphthalene; 1-Naphthylamine; (1R)-Hydroxy-(2R)-glutathionyl-1,2-dihydronaphthalene; (1S)-Hydroxy-(2S)-glutathionyl-1,2-dihydronaphthalene; (1R)-Glutathionyl-(2R)-hydroxy-1,2-dihydronaphthalene; (1R)-Hydroxy-(2R)-N-acetyl-L-cysteinyl-1,2-dihydronaphthalene; (1R)-N-Acetyl-L-cysteinyl-(2R)-hydroxy-1,2-dihydronaphthalene; (1S)-Hydroxy-(2S)-N-acetyl-L-cysteinyl-1,2-dihydronaphthalene; (1R,2R)-3-[(1,2-Dihydro-2-hydroxy-1-naphthalenyl)thio]-2-oxopropanoic acid; 1-Nitronaphthalene-5,6-oxide; 1-Nitro-5,6-dihydroxy-dihydronaphthalene; 1-Nitronaphthalene-7,8-oxide; 1-Nitro-7-hydroxy-8-glutathionyl-7,8-dihydronaphthalene; 1-Nitro-7-glutathionyl-8-hydroxy-7,8-dihydronaphthalene; 1-Nitro-5-hydroxy-6-glutathionyl-5,6-dihydronaphthalene; 1-Nitro-5-glutathionyl-6-hydroxy-5,6-dihydronaphthalene; Bromobenzene-3,4-oxide; Bromobenzene-2,3-oxide; 2-Bromophenol; Bromobenzene-2,3-dihydrodiol; 4-Bromocatechol; Bromobenzene-3,4-dihydrodiol; 4-Bromophenol-2,3-epoxide; 4-Bromo-3,5-cyclohexadiene-1,2-dione; 3,4-Dihydro-3-hydroxy-4-S-glutathionyl bromobenzene; 2,3-Dihydro-2-S-glutathionyl-3-hydroxy bromobenzene; Benzo[a]pyrene-9,10-oxide; Benzo[a]pyrene-7,8-oxide; Benzo[a]pyrene-4,5-oxide; Benzo[a]pyrene-7,8-dihydrodiol; Benzo[a]pyrene-7,8-dihydrodiol-9,10-oxide; 9-Hydroxybenzo[a]pyrene-4,5-oxide; 4,5-Dihydro-4-hydroxy-5-S-glutathionyl-benzo[a]pyrene; 7,8-Dihydro-7-hydroxy-8-S-glutathionyl-benzo[a]pyrene; 1,1-Dichloroethylene epoxide; 2,2-Dichloroacetaldehyde; Chloroacetyl chloride; 2,2-Dichloro-1,1-ethanediol; S-(2,2-Dichloro-1-hydroxy)ethyl glutathione; 2-S-Glutathionyl acetate; 2-(S-Glutathionyl)acetyl glutathione; S-(2-Chloroacetyl)glutathione; 2-(S-Glutathionyl)acetyl chloride; Chloral; Dichloroacetyl chloride; S-(1,2-Dichlorovinyl)glutathione; Trichloroethanol glucuronide; 2-Bromoacetaldehyde; S-(Formylmethyl)glutathione; Thiodiacetic acid; Thiodiacetic acid sulfoxide; Glutathione episulfonium ion; S-(2-Hydroxyethyl)glutathione; S-(2-Hydroxyethyl)-N-acetyl-L-cysteine; S-[2-(N7-Guanyl)ethyl]-N-acetyl-L-cysteine; 4-(N-Nitrosomethylamino)-1-(3-pyridyl)-1-butanone; Aflatoxin M1; 7,12-Dimethylbenz[a]anthracene; 1a,11b-Dihydro-4,9-dimethylbenz[a]anthra[3,4-b]oxirene; trans-3,4-Dihydro-3,4-dihydroxy-7,12-dimethylbenz[a]anthracene; (1aalpha,2beta,3alpha,11calpha)-1a,2,3,11c-Tetrahydro-6,11-dimethylbenzo[6,7]phenanthro[3,4-b]oxirene-2,3-diol; 7-Hydroxymethyl-12-methylbenz[a]anthracene; 7-Hydroxymethyl-12-methylbenz[a]anthracene sulfate; 4-[(Hydroxymethyl)nitrosoamino]-1-(3-pyridinyl)-1-butanone; 4-(Nitrosoamino)-1-(3-pyridinyl)-1-butanone; 4-Hydroxy-1-(3-pyridinyl)-1-butanone; 4-Hydroxy-4-(methylnitrosoamino)-1-(3-pyridinyl)-1-butanone; 4-Oxo-1-(3-pyridyl)-1-butanone; N-Nitrosomethanamine; 3-Succinoylpyridine; 4-(Methylnitrosamino)-1-(3-pyridyl)-1-butanol; 1-(Methylnitrosoamino)-4-(3-pyridinyl)-1,4-butanediol; 5-(3-Pyridyl)-2-hydroxytetrahydrofuran; gamma-Hydroxy-3-pyridinebutanoate; alpha-[3-[(Hydroxymethyl)nitrosoamino]propyl]-3-pyridinemethanol; alpha-[3-(Nitrosoamino)propyl]-3-pyridinemethanol; 1-(3-Pyridinyl)-1,4-butanediol; Aflatoxin Q1; Aflatoxin B1-exo-8,9-epoxide; Aflatoxin B1 diol; Aflatoxin B1 dialdehyde; 6-[2,3-Dihydroxy-1-(hydroxymethyl)propyl]-1,2-dihydro-7-hydroxy-9-methoxy-cyclopenta[c][1]benzopyran-3,4-dione; 1,2,3,4-Tetrahydro-alpha,7-dihydroxy-beta-(hydroxymethyl)-9-methoxy-3,4-dioxocyclopenta[c][1]benzopyran-6-propanal; alpha-(1,2-Dihydroxyethyl)-1,2,3,4-tetrahydro-7-hydroxy-9-methoxy-3,4-dioxocyclopenta[c][1]benzopyran-6-acetaldehyde; Aflatoxin-M1-8,9-epoxide; Aflatoxin B1-endo-8,9-epoxide; 4-(Methylnitrosamino)-1-(1-oxido-3-pyridinyl)-1-butanone; 4-(Methylnitrosamino)-1-(3-pyridyl-N-oxide)-1-butanol; 7,12-Dimethylbenz[a]anthracene 5,6-oxide; 4-(Methylnitrosamino)-1-(3-pyridyl)-1-butanol glucuronide; NNAL-N-glucuronide; trans-5,6-Dihydro-5,6-dihydroxy-7,12-dimethylbenz[a]anthracene
